UDP-N-acetyl-alpha-D-glucosamine biosynthesis in Mycolicibacterium canariasense

Class: Nucleotide-sugar biosynthesis. Proteins placed by automatic annotation (unreviewed entries).

Sub-pathway: UDP-N-acetyl-alpha-D-glucosamine from N-acetyl-alpha-D-glucosamine 1-phosphate
Step 1 of 1: UDP-N-acetylglucosamine diphosphorylase (EC 2.7.7.23); glucosamine-1-phosphate N-acetyltransferase (EC 2.3.1.157). Genes: glmU (RMCC_0437, A0A100W8G0)
  N-acetyl-alpha-D-glucosamine 1-phosphate + UTP + H(+) = UDP-N-acetyl-alpha-D-glucosamine + diphosphate [RHEA:13509]
  alpha-D-glucosamine 1-phosphate + acetyl-CoA = N-acetyl-alpha-D-glucosamine 1-phosphate + CoA + H(+) [RHEA:13725]
